L-methionine biosynthesis via de novo pathway in Sphingomonas parva (ex Maeng et al. 2020)

Class: Amino-acid biosynthesis. Proteins placed by automatic annotation (unreviewed entries).

Sub-pathway: L-homoserine from L-aspartate
Step 1 of 3: aspartate kinase (EC 2.7.2.4). Genes: E2493_06420 (A0A4Y8ZVJ3)
  L-aspartate + ATP = 4-phospho-L-aspartate + ADP [RHEA:23776]
Step 2 of 3: aspartate-semialdehyde dehydrogenase (EC 1.2.1.11). Genes: asd (E2493_05855, A0A4Y8ZTM3)
  L-aspartate 4-semialdehyde + phosphate + NADP(+) = 4-phospho-L-aspartate + NADPH + H(+) [RHEA:24284]

Sub-pathway: L-methionine from L-homocysteine (MetH route)
Step 1 of 1: methionine synthase (EC 2.1.1.13). Genes: metH (E2493_07935, A0A4Y8ZUG1)
  (6S)-5-methyl-5,6,7,8-tetrahydrofolate + L-homocysteine = (6S)-5,6,7,8-tetrahydrofolate + L-methionine [RHEA:11172]

Not placed at a step:
Other members. Genes: E2493_04450 (A0A4Y8ZXB3)
